phospholipid remodeling (phosphatidylcholine, yeast)

Organism: Glycine max
Source: SoyCyc table of 20230103 (computationally predicted pathway/genome database)

Reactions in order:
1. 1,2-dipalmitoyl-phosphatidylcholine + H2O => 1-16:0-2-lysophosphatidylcholine + palmitate + H+ (EC 3.1.1.4; RXN-15065)
   enzyme: phospholipase A2, encoded by Glyma.19G156700, Glyma.03G154200, Glyma.06G037900, Glyma.06G047700, Glyma.14G081300, Glyma.13G113900, Glyma.09G223100, Glyma.09G022000, Glyma.11G056900, Glyma.07G129900, Glyma.07G127900, Glyma.07G115200, Glyma.07G232000, Glyma.07G115500, Glyma.07G115400, Glyma.15G128300, Glyma.01G004000, Glyma.01G002400, Glyma.08G028800, Glyma.10G026800, Glyma.10G211300, Glyma.10G214900, Glyma.12G013800, Glyma.02G196800, Glyma.02G147100, Glyma.20G176900, Glyma.20G041000, Glyma.20G179600, Glyma.20G177000, Glyma.17G045900, Glyma.17G244000, Glyma.17G243900, Glyma.04G047002, Glyma.04G037300
   follows step 2
2. 1-16:0-2-lysophosphatidylcholine + palmitoyl-CoA <=> 1,2-dipalmitoyl-phosphatidylcholine + coenzyme A (EC 2.3.1.23; RXN-15066)
   enzyme: 1-acylglycerophosphocholine O-acyltransferase, encoded by Glyma.19G233400, Glyma.03G235600, Glyma.05G049500, Glyma.09G195000, Glyma.17G131500, Glyma.16G110900
   follows step 3
3. a phosphatidylcholine + a 1,2-diacyl-sn-glycerol => a triacyl-sn-glycerol + a 2-lysophosphatidylcholine (EC 2.3.1.158; RXN-1641)
   enzyme: phospholipid:diacylglycerol acyltransferase, encoded by Glyma.03G165500, Glyma.13G108100, Glyma.11G190400, Glyma.07G036400, Glyma.12G084000, Glyma.17G051300, Glyma.16G005800

Genes (47): Glyma.19G156700, Glyma.03G154200, Glyma.06G037900, Glyma.06G047700, Glyma.14G081300, Glyma.13G113900, Glyma.09G223100, Glyma.09G022000, Glyma.11G056900, Glyma.07G129900, Glyma.07G127900, Glyma.07G115200, Glyma.07G232000, Glyma.07G115500, Glyma.07G115400, Glyma.15G128300, Glyma.01G004000, Glyma.01G002400, Glyma.08G028800, Glyma.10G026800, Glyma.10G211300, Glyma.10G214900, Glyma.12G013800, Glyma.02G196800, Glyma.02G147100, Glyma.20G176900, Glyma.20G041000, Glyma.20G179600, Glyma.20G177000, Glyma.17G045900, Glyma.17G244000, Glyma.17G243900, Glyma.04G047002, Glyma.04G037300, Glyma.19G233400, Glyma.03G235600, Glyma.05G049500, Glyma.09G195000, Glyma.17G131500, Glyma.16G110900, Glyma.03G165500, Glyma.13G108100, Glyma.11G190400, Glyma.07G036400, Glyma.12G084000, Glyma.17G051300, Glyma.16G005800

Identifier: PWY-7416
Pathway class: Phosphatidylcholine Biosynthesis
Linked pathways: 1,2-dipalmitoyl-phosphatidylcholine -> phosphatidylcholine biosynthesis V
Evidence in the reference record: experimental
References: PMID 22345606, 14321173, 31173, 14413818, 17726007, 16339082, 22090344, 19608739, 7871882, 16135509, 16267052, 20332534, 9930410, 15588229

Summary (from the reference record of this pathway):
The homeostasis of glycerophospholipids constitutes an indispensable element for buildup, maintenance and component dynamics of cell membranes in all organisms. The many different phospholipid molecular species found in yeast basically vary in their composition of fatty acids esterified to the sn-1 and sn-2 position of a phosphorylated glycerol and a head group which can either be a choline, ethanolamine, L-serine, myo-inositol or the one phospholipid without a head group, i.e. phosphatidate (for example 1-18:1-2-18:1-phosphatidylethanolamine) [PMID 14321173, 22345606]. After the de novo synthesis of phospholipids in the Kennedy pathway (see diacylglycerol and triacylglycerol biosynthesis, phosphatidylcholine biosynthesis I) glycerophospholipids can be degraded (see triacylglycerol degradation, phospholipids degradation) and remodeled (this pathway; see also phospholipid remodeling (phosphatidylethanolamine) and phospholipid remodeling (phosphatidate, yeast)). The latter has been proposed by William E.M. Lands [PMID 14413818] who describes in the eponymous 'Lands cycle' a de-acylation-re-acylation process of phospholipids typically characterized by saturated acyl chains at the sn-1 and unsaturated acyl chains at the sn-2 position [PMID 7871882].

This remodeling process starts with the de-acylation at the sn-2 position of phospholipids catalyzed by phospholipases (e.g. phospholipase A2) generating the corresponding lyso-phospholipids. The resulting lyso-phospholipids represent the substrates for acyl-CoA dependent lyso-phospholipid acyltransferases or phospholipid transacylases which can re-acylate the sn-2 position. Generally, the Lands cycle constitutes an exchange of fatty acids at the sn-2 position which is an substantial factor in the maintenance of the homeostasis of phospholipids [PMID 17010666]. This de- and re-acylation process translates into many physiological functions, for example increasing membrane fluidity through a higher percentage of unsaturated acyl chains, re-esterification of exogenous lyso-phospholipids [PMID 17726007], buffering excess toxic fatty acids [PMID 22090344, 19608739] and maintenance of the intrinsic membrane curvature necessary to preserve membrane integrity [PMID 16339082, 31173].

In the phosphatidylcholine remodeling pathway the de-acylation of 1,2-dipalmitoyl-phosphatidylcholine is catalyzed by the phospholipase A2 activity of the triacylglycerol lipase TGL4p [PMID 16135509, 16267052, 20332534] whereas the re-acylation of 1-16:0-2-lysophosphatidylcholine is carried out by the acyl-CoA dependent lyso-phosphatidylcholine acyltransferase (TAZ1p) [PMID 9930410, 15588229]. Phosphatidylcholine (PC) is a very dominant phospholipid species in membranes of most eukaryotic organisms [PMID 17010666] and as such its homeostasis must be under a very tight control to ensure the proper functioning of cell membranes [PMID 16339082].
